D-Glutamine and D-glutamate metabolism in Sutterella megalosphaeroides
Subsystem of 2259134.3 (emmamglass/PATHGENN), a genome-scale metabolic model of Sutterella megalosphaeroides. It holds 3 reactions and 4 genes.
The model file names no subsystems; reactions are grouped by the subsystem or pathway that their identifiers have in BiGG, VMH, KEGG or MetaCyc, so a group may be only a fragment of its pathway.
Identifiers like sutt:SUTMEG_20540 are KEGG genes, often of other species, which seem to stand in for this genome's matching genes.

1. Glutamate Racemase, EC 5.1.1.3
   L-Glutamate ⇌ D-Glutamate  (cytosol)
   Genes: sutt:SUTMEG_20540

2. UDP-N-acetylmuramoyl-L-alanine:D-glutamate ligase(ADP-forming), EC 6.3.2.9
   UDP-N-acetylmuramoyl-L-alanine + D-Glutamate + ATP → UDP-N-acetylmuramoyl-L-alanyl-D-glutamate + ADP + Phosphate + H+  (cytosol)
   Genes: sutt:SUTMEG_03940

3. UDP-N-acetylmuramate:L-alanine ligase (ADP-forming), EC 6.3.2.8
   ATP + L-Alanine + UDP-MurNAc → ADP + Phosphate + H+ + UDP-N-acetylmuramoyl-L-alanine  (cytosol)
   Genes: sti:Sthe_1991 or sutt:SUTMEG_03970

Genes: sutt:SUTMEG_03940, sutt:SUTMEG_20540, sti:Sthe_1991, sutt:SUTMEG_03970